One subsystem of EMBL GEMs Chitinibacter tainanensis DSM 15459, a genome-scale metabolic model of Chitinibacter tainanensis DSM 15459: 49 reactions and 18 genes.
The model file names no subsystems; reactions are grouped by the subsystem or pathway that their identifiers have in BiGG, VMH, KEGG or MetaCyc, so a group may be only a fragment of its pathway.

1. Acyl-CoA dehydrogenase (butanoyl-CoA), EC 1.3.99.3
   Butanoyl-CoA + FAD ⇌ Crotonoyl-CoA + FADH2  (cytosol)
   Genes: WP_028448955.1

2. 3-hydroxyacyl-CoA dehydratase (3-hydroxybutanoyl-CoA), EC 4.2.1.55
   (S)-3-Hydroxybutanoyl-CoA ⇌ Crotonoyl-CoA + H2O  (cytosol)

3. Acyl-CoA dehydrogenase (hexanoyl-CoA), EC 1.3.99.3
   FAD + Hexanoyl-CoA (n-C6:0CoA) ⇌ FADH2 + Trans-Hex-2-enoyl-CoA  (cytosol)
   Genes: WP_028448955.1

4. Acyl-CoA dehydrogenase (octanoyl-CoA), EC 1.3.99.3
   FAD + Octanoyl-CoA (n-C8:0CoA) ⇌ FADH2 + Trans-Oct-2-enoyl-CoA  (cytosol)
   Genes: WP_028448955.1

5. 3-hydroxyacyl-CoA dehydratase (3-hydroxyoctanoyl-CoA), EC 4.2.1.74
   (S)-3-Hydroxyoctanoyl-CoA ⇌ H2O + Trans-Oct-2-enoyl-CoA  (cytosol)

6. Acyl-CoA dehydrogenase (dodecanoyl-CoA), EC 1.3.99.3
   Dodecanoyl-CoA (n-C12:0CoA) + FAD → Trans-Dodec-2-enoyl-CoA + FADH2  (cytosol)
   Genes: WP_028448955.1

7. 3-hydroxyacyl-CoA dehydratase (3-hydroxydodecanoyl-CoA), EC 4.2.1.74
   (S)-3-Hydroxydodecanoyl-CoA ⇌ Trans-Dodec-2-enoyl-CoA + H2O  (cytosol)

8. Acyl-CoA dehydrogenase (tetradecanoyl-CoA), EC 1.3.99.3
   FAD + Tetradecanoyl-CoA (n-C14:0CoA) ⇌ FADH2 + Trans-Tetradec-2-enoyl-CoA  (cytosol)
   Genes: WP_028448955.1

9. 3-cis-2-trans-enoyl-CoA isomerase, EC 5.3.3.8
   Tetradecenoyl-CoA (n-C14:1CoA) ⇌ Trans-Tetradec-2-enoyl-CoA  (cytosol)
   Genes: WP_084414490.1

10. Acyl-CoA dehydrogenase (octadecanoyl-CoA)
   FAD + Stearoyl-CoA (n-C18:0CoA) ⇌ FADH2 + Trans-Octadec-2-enoyl-CoA  (cytosol)
   Genes: WP_028448955.1

11. 3-cis-2-trans-enoyl-CoA isomerase, EC 5.3.3.8
   Octadecenoyl-CoA (n-C18:1CoA) ⇌ Trans-Octadec-2-enoyl-CoA  (cytosol)
   Genes: WP_084414490.1

12. 3-hydroxyacyl-CoA dehydratase (3-hydroxyoctadecanoyl-CoA), EC 4.2.1.134
   (S)-3-Hydroxyoctadecanoyl-CoA ⇌ H2O + Trans-Octadec-2-enoyl-CoA  (cytosol)

13. 3-cis-2-trans-enoyl-CoA isomerase, EC 5.3.3.8
   Hexadecenoyl-CoA (n-C16:1CoA) ⇌ Trans-Hexadec-2-enoyl-CoA  (cytosol)
   Genes: WP_084414490.1

14. Acyl-CoA dehydrogenase (hexadecanoyl-CoA), EC 1.3.99.3
   FAD + Palmitoyl-CoA (n-C16:0CoA) ⇌ FADH2 + Trans-Hexadec-2-enoyl-CoA  (cytosol)
   Genes: WP_028448955.1

15. 3-hydroxyacyl-CoA dehydrogenase (acetoacetyl-CoA), EC 1.1.1.35
   (S)-3-Hydroxybutanoyl-CoA + NAD+ → Acetoacetyl-CoA + H+ + NADH  (cytosol)
   Genes: WP_084414490.1

16. Acetyl-CoA C-acetyltransferase, EC 2.3.1.9
   2 Acetyl-CoA ⇌ Acetoacetyl-CoA + CoA  (cytosol)
   Genes: WP_028448958.1 or WP_028448996.1

17. 3-hydroxyacyl-CoA dehydrogenase (3-oxooctadecanoyl-CoA), EC 1.1.1.35
   (S)-3-Hydroxyoctadecanoyl-CoA + NAD+ → 3-Oxooctadecanoyl-CoA + H+ + NADH  (cytosol)
   Genes: WP_084414490.1

18. Acetyl-CoA acyltransferase (hexadecanoyl-CoA), (r)
   3-Oxooctadecanoyl-CoA + CoA ⇌ Acetyl-CoA + Palmitoyl-CoA (n-C16:0CoA)  (cytosol)

19. Acetyl-CoA C-acyltransferase (butanoyl-CoA) (r), EC 2.3.1.9
   Acetyl-CoA + Butanoyl-CoA ⇌ 3-Oxohexanoyl-CoA + CoA  (cytosol)
   Genes: WP_028448958.1 or WP_028448996.1

20. 3-hydroxyacyl-CoA dehydrogenase (3-oxohexanoyl-CoA), EC 1.1.1.35
   3-Oxohexanoyl-CoA + H+ + NADH ⇌ (S)-3-Hydroxyhexanoyl-CoA + NAD+  (cytosol)
   Genes: WP_051258699.1

21. 3-hydroxyacyl-CoA dehydrogenase (3-oxohexanoyl-CoA), EC 1.1.1.35
   (S)-3-Hydroxyhexanoyl-CoA + NAD+ → 3-Oxohexanoyl-CoA + H+ + NADH  (cytosol)
   Genes: WP_084414490.1

22. Acetyl-CoA C-acyltransferase (hexanoyl-CoA) (r), EC 2.3.1.9
   Acetyl-CoA + Hexanoyl-CoA (n-C6:0CoA) ⇌ 3-Oxooctanoyl-CoA + CoA  (cytosol)
   Genes: WP_028448958.1

23. 3-hydroxyacyl-CoA dehydrogenase (3-oxooctanoyl-CoA), EC 1.1.1.35
   3-Oxooctanoyl-CoA + H+ + NADH ⇌ (S)-3-Hydroxyoctanoyl-CoA + NAD+  (cytosol)
   Genes: WP_051258699.1

24. 3-hydroxyacyl-CoA dehydrogenase (3-oxooctanoyl-CoA), EC 1.1.1.35
   (S)-3-Hydroxyoctanoyl-CoA + NAD+ → 3-Oxooctanoyl-CoA + H+ + NADH  (cytosol)
   Genes: WP_084414490.1

25. Acetyl-CoA C-acyltransferase (octanoyl-CoA) (r), EC 2.3.1.9
   Acetyl-CoA + Octanoyl-CoA (n-C8:0CoA) ⇌ 3-Oxodecanoyl-CoA + CoA  (cytosol)
   Genes: WP_028448958.1

26. 3-hydroxyacyl-CoA dehydrogenase (3-oxodecanoyl-CoA), EC 1.1.1.35
   3-Oxodecanoyl-CoA + H+ + NADH ⇌ (S)-3-Hydroxydecanoyl-CoA + NAD+  (cytosol)
   Genes: WP_051258699.1

27. 3-hydroxyacyl-CoA dehydrogenase (3-oxodecanoyl-CoA), EC 1.1.1.35
   (S)-3-Hydroxydecanoyl-CoA + NAD+ → 3-Oxodecanoyl-CoA + H+ + NADH  (cytosol)
   Genes: WP_084414490.1

28. Acetyl-CoA C-acyltransferase (dodecanoyl-CoA) (r), EC 2.3.1.9
   Acetyl-CoA + Dodecanoyl-CoA (n-C12:0CoA) ⇌ 3-Oxotetradecanoyl-CoA + CoA  (cytosol)
   Genes: WP_028448958.1

29. 3-hydroxyacyl-CoA dehydrogenase (3-oxotetradecanoyl-CoA), EC 1.1.1.35
   3-Oxotetradecanoyl-CoA + H+ + NADH ⇌ (S)-3-Hydroxytetradecanoyl-CoA + NAD+  (cytosol)
   Genes: WP_051258699.1

30. 3-hydroxyacyl-CoA dehydrogenase (3-oxotetradecanoyl-CoA), EC 1.1.1.35
   (S)-3-Hydroxytetradecanoyl-CoA + NAD+ → 3-Oxotetradecanoyl-CoA + H+ + NADH  (cytosol)
   Genes: WP_084414490.1

31. Acetyl-CoA C-acyltransferase (tetradecanoyl-CoA) (r), EC 2.3.1.9
   Acetyl-CoA + Tetradecanoyl-CoA (n-C14:0CoA) ⇌ 3-Oxohexadecanoyl-CoA + CoA  (cytosol)
   Genes: WP_028448958.1

32. 3-hydroxyacyl-CoA dehydrogenase (3-oxohexadecanoyl-CoA), EC 1.1.1.35
   3-Oxohexadecanoyl-CoA + H+ + NADH ⇌ (S)-3-Hydroxyhexadecanoyl-CoA + NAD+  (cytosol)
   Genes: WP_051258699.1

33. 3-hydroxyacyl-CoA dehydrogenase (3-oxohexadecanoyl-CoA), EC 1.1.1.35
   (S)-3-Hydroxyhexadecanoyl-CoA + NAD+ → 3-Oxohexadecanoyl-CoA + H+ + NADH  (cytosol)
   Genes: WP_084414490.1

34. Acetyl-CoA carboxylase, EC 6.4.1.2
   Acetyl-CoA + ATP + Bicarbonate → ADP + H+ + Malonyl-CoA + Phosphate  (cytosol)
   Genes: WP_028448785.1 and WP_028448786.1 and WP_028448803.1 and WP_028449391.1

35. Malonyl-CoA-ACP transacylase, EC 2.3.1.86
   Acyl carrier protein + Malonyl-CoA ⇌ CoA + Malonyl-[acyl-carrier protein]  (cytosol)
   Genes: WP_028449816.1 or (WP_028449816.1 and WP_028449818.1)

36. Fatty acid biosynthesis (n-C12:0)
   Acetoacetyl-ACP + 14 H+ + 4 Malonyl-[acyl-carrier protein] + 10 NADPH → 4 Acyl carrier protein + 4 CO2 + Dodecanoyl-ACP (n-C12:0ACP) + 5 H2O + 10 NADP+  (cytosol)
   Genes: WP_028448945.1 and WP_028449817.1 and WP_028449819.1 and WP_028449950.1

37. Acetyl-CoA ACP transacylase, EC 2.3.1.86
   Acyl carrier protein + Acetyl-CoA ⇌ Acetyl-ACP + CoA  (cytosol)
   Genes: WP_028449815.1 or WP_028449819.1 or (WP_028449815.1 and WP_028449818.1)

38. Beta-ketoacyl-ACP synthase, EC 2.3.1.86
   Acetyl-ACP + H+ + Malonyl-[acyl-carrier protein] → Acyl carrier protein + Acetoacetyl-ACP + CO2  (cytosol)
   Genes: WP_028449819.1 or WP_028450628.1

39. Fatty acid biosynthesis (n-C14:0)
   Acetoacetyl-ACP + 17 H+ + 5 Malonyl-[acyl-carrier protein] + 12 NADPH → 5 Acyl carrier protein + 5 CO2 + 6 H2O + Myristoyl-ACP (n-C14:0ACP) + 12 NADP+  (cytosol)
   Genes: WP_028448945.1 and WP_028449817.1 and WP_028449819.1 and WP_028449950.1

40. Fatty acid biosynthesis (n-C16:0)
   Acetoacetyl-ACP + 20 H+ + 6 Malonyl-[acyl-carrier protein] + 14 NADPH → 6 Acyl carrier protein + 6 CO2 + 7 H2O + 14 NADP+ + Palmitoyl-ACP (n-C16:0ACP)  (cytosol)
   Genes: WP_028448945.1 and WP_028449817.1 and WP_028449819.1 and WP_028449950.1

41. 3-hydroxy-myristoyl-ACP synthesis
   Dodecanoyl-ACP (n-C12:0ACP) + 2 H+ + Malonyl-[acyl-carrier protein] + NADPH → (R)-3-Hydroxytetradecanoyl-[acyl-carrier protein] + Acyl carrier protein + CO2 + NADP+  (cytosol)
   Genes: WP_028449817.1 and WP_028449819.1

42. Beta-ketoacyl-ACP synthase (2), EC 2.3.1.180
   Acetyl-CoA + H+ + Malonyl-[acyl-carrier protein] → Acetoacetyl-ACP + CO2 + CoA  (cytosol)
   Genes: WP_028449815.1 or WP_028449819.1

43. Malonyl-ACP decarboxylase, EC 4.1.1.87
   H+ + Malonyl-[acyl-carrier protein] → Acetyl-ACP + CO2  (cytosol)
   Genes: WP_028449819.1

44. Acetyl-CoA C-acyltransferase (decanoyl-CoA) (r), EC 2.3.1.9
   3-Oxododecanoyl-CoA + CoA → Acetyl-CoA + Decanoyl-CoA (n-C10:0CoA)  (cytosol)
   Genes: WP_028448958.1

45. Acyl-CoA dehydrogenase (decanoyl-CoA), EC 1.3.99.3
   Decanoyl-CoA (n-C10:0CoA) + FAD ⇌ Trans-Dec-2-enoyl-CoA + FADH2  (cytosol)
   Genes: WP_028448955.1

46. CDP-Diacylglycerol pyrophostatase (Ecoli)
   H2O + 0.02 CDPdiacylglycerol (E coli) → CMP + 2 H+ + 0.02 Phosphatidate (E.coli)  (cytosol)

47. CDP-Diacylglycerol synthetase (Ecoli)
   CTP + H+ + 0.02 Phosphatidate (E.coli) ⇌ Diphosphate + 0.02 CDPdiacylglycerol (E coli)  (cytosol)
   Genes: WP_028448940.1

48. 3-hydroxyacyl-CoA dehydrogenase (3-oxododecanoyl-CoA), EC 1.1.1.35
   3-Oxododecanoyl-CoA + H+ + NADH ⇌ (S)-3-Hydroxydodecanoyl-CoA + NAD+  (cytosol)
   Genes: WP_051258699.1

49. 3-hydroxyacyl-CoA dehydrogenase (3-oxododecanoyl-CoA), EC 1.1.1.35
   (S)-3-Hydroxydodecanoyl-CoA + NAD+ → 3-Oxododecanoyl-CoA + H+ + NADH  (cytosol)
   Genes: WP_084414490.1

Genes: WP_028448958.1, WP_028448996.1, WP_028448785.1, WP_028448786.1, WP_028448803.1, WP_028449391.1, WP_028448955.1, WP_028449815.1, WP_028449819.1, WP_028449818.1, WP_028448945.1, WP_028449817.1, WP_028449950.1, WP_084414490.1, WP_028448940.1, WP_051258699.1, WP_028450628.1, WP_028449816.1

Subsystem: Membrane Lipid Metabolism